N(7)-methylguanine-tRNA biosynthesis in Parvularcula marina

Class: tRNA modification. Proteins placed by automatic annotation (unreviewed entries).

Member: tRNA (guanine(46)-N(7))-methyltransferase (EC 2.1.1.33). Genes: trmB (DX908_09075, A0A371RIY8)
  guanosine(46) in tRNA + S-adenosyl-L-methionine = N(7)-methylguanosine(46) in tRNA + S-adenosyl-L-homocysteine [RHEA:42708]
